Solute transport > carrier-mediated transport > MFS superfamily > N-acetylglucosamine transporter (NGT)
Punica granatum, MapMan bin assignment (PLAZA 5.0)

Identifier: 24.2.2.11
Parent bin: Solute transport > carrier-mediated transport > MFS superfamily

Genes assigned to this bin (1):
- PGR142G3661
